Aminoacyl-tRNA synthetases in Sulfuricystis multivorans J5B

Genome GCF_003966565.1 (Betaproteobacteria); 22 of 26 orthologous groups present.

- AlaS, Alanyl-tRNA synthetase (COG0013; EC 6.1.1.7): EL335_RS09415 (WP_126446303.1, 873 aa)
  tRNA(Ala) + L-alanine + ATP = L-alanyl-tRNA(Ala) + AMP + diphosphate
- ArgS, Arginyl-tRNA synthetase (COG0018; EC 6.1.1.19): EL335_RS12655 (WP_126447450.1, 578 aa)
  tRNA(Arg) + L-arginine + ATP = L-arginyl-tRNA(Arg) + AMP + diphosphate
- AspS, Aspartyl-tRNA synthetase (COG0173; EC 6.1.1.12): EL335_RS11310 (WP_126446966.1, 599 aa)
  tRNA(Asp) + L-aspartate + ATP = L-aspartyl-tRNA(Asp) + AMP + diphosphate
- CysS, Cysteinyl-tRNA synthetase (COG0215; EC 6.1.1.16): EL335_RS05305 (WP_126444798.1, 459 aa)
  tRNA(Cys) + L-cysteine + ATP = L-cysteinyl-tRNA(Cys) + AMP + diphosphate
- GatA, Asp-tRNAAsn/Glu-tRNAGln amidotransferase A subunit or related amidase (COG0154; EC 6.3.5.7): EL335_RS00465 (WP_126443731.1, 485 aa)
  L-glutamyl-tRNA(Gln) + L-glutamine + ATP + H2O = L-glutaminyl-tRNA(Gln) + L-glutamate + ADP + phosphate + H(+)
- GatB, Asp-tRNAAsn/Glu-tRNAGln amidotransferase B subunit (COG0064): EL335_RS00460 (WP_126443730.1, 479 aa)
- GatC, Asp-tRNAAsn/Glu-tRNAGln amidotransferase C subunit (COG0721): EL335_RS00470 (WP_126443732.1, 95 aa)
- GlyS, Glycyl-tRNA synthetase beta subunit (COG0751; EC 6.1.1.14): EL335_RS00390 (WP_126443718.1, 701 aa)
  tRNA(Gly) + glycine + ATP = glycyl-tRNA(Gly) + AMP + diphosphate
- GlyQ, Glycyl-tRNA synthetase alpha subunit (COG0752; EC 6.1.1.14): EL335_RS00385 (WP_126443717.1, 307 aa)
  tRNA(Gly) + glycine + ATP = glycyl-tRNA(Gly) + AMP + diphosphate
- HisS, Histidyl-tRNA synthetase (COG0124; EC 6.1.1.21): EL335_RS04945 (WP_126444670.1, 431 aa)
  tRNA(His) + L-histidine + ATP = L-histidyl-tRNA(His) + AMP + diphosphate + H(+)
- IleS, Isoleucyl-tRNA synthetase (COG0060; EC 6.1.1.5): EL335_RS08590 (WP_126445970.1, 936 aa)
  tRNA(Ile) + L-isoleucine + ATP = L-isoleucyl-tRNA(Ile) + AMP + diphosphate
- LeuS, Leucyl-tRNA synthetase (COG0495; EC 6.1.1.4): EL335_RS12225 (WP_126447300.1, 860 aa)
  tRNA(Leu) + L-leucine + ATP = L-leucyl-tRNA(Leu) + AMP + diphosphate
- LysU, Lysyl-tRNA synthetase (class II) (COG1190; EC 6.1.1.6): EL335_RS05210 (WP_126444765.1, 500 aa)
  tRNA(Lys) + L-lysine + ATP = L-lysyl-tRNA(Lys) + AMP + diphosphate
- MetG, Methionyl-tRNA synthetase (COG0143; EC 6.1.1.10): EL335_RS01980 (WP_126444000.1, 695 aa)
  tRNA(Met) + L-methionine + ATP = L-methionyl-tRNA(Met) + AMP + diphosphate
- PheS, Phenylalanyl-tRNA synthetase alpha subunit (COG0016; EC 6.1.1.20): EL335_RS09305 (WP_126446263.1, 348 aa)
  tRNA(Phe) + L-phenylalanine + ATP = L-phenylalanyl-tRNA(Phe) + AMP + diphosphate + H(+)
- PheT, Phenylalanyl-tRNA synthetase beta subunit (COG0072; EC 6.1.1.20): EL335_RS09300 (WP_126446261.1, 790 aa)
  tRNA(Phe) + L-phenylalanine + ATP = L-phenylalanyl-tRNA(Phe) + AMP + diphosphate + H(+)
- ProS, Prolyl-tRNA synthetase (COG0442; EC 6.1.1.15): EL335_RS11265 (WP_126446950.1, 575 aa)
  tRNA(Pro) + L-proline + ATP = L-prolyl-tRNA(Pro) + AMP + diphosphate
- SerS, Seryl-tRNA synthetase (COG0172; EC 6.1.1.11): EL335_RS02755 (WP_126444137.1, 433 aa)
  (1) tRNA(Ser) + L-serine + ATP = L-seryl-tRNA(Ser) + AMP + diphosphate + H(+). (2) tRNA(Sec) + L-serine + ATP = L-seryl-tRNA(Sec) + AMP + diphosphate + H(+)
- TrpS, Tryptophanyl-tRNA synthetase (COG0180; EC 6.1.1.2): EL335_RS07520 (WP_126445577.1, 400 aa)
  tRNA(Trp) + L-tryptophan + ATP = L-tryptophyl-tRNA(Trp) + AMP + diphosphate + H(+)
- TyrS, Tyrosyl-tRNA synthetase (COG0162; EC 6.1.1.1): EL335_RS11205 (WP_126446932.1, 395 aa)
  tRNA(Tyr) + L-tyrosine + ATP = L-tyrosyl-tRNA(Tyr) + AMP + diphosphate + H(+)
- ThrS, Threonyl-tRNA synthetase (COG0441; EC 6.1.1.3): EL335_RS09325 (WP_126446270.1, 638 aa)
  tRNA(Thr) + L-threonine + ATP = L-threonyl-tRNA(Thr) + AMP + diphosphate + H(+)
- ValS, Valyl-tRNA synthetase (COG0525; EC 6.1.1.9): EL335_RS10790 (WP_126446811.1, 931 aa)
  tRNA(Val) + L-valine + ATP = L-valyl-tRNA(Val) + AMP + diphosphate
Not found in this genome: AsnS (COG0017), GRS1 (COG0423), LysS (COG1384), SepRS (COG2024)
